A KEGG organism pathway
Organism: Leeuwenhoekiella palythoae (Prokaryotes > Bacteria > Bacteroidota > Leeuwenhoekiella)
Projected from a reference pathway through KEGG orthologs, so not all of it need apply to this organism.

Reaction sequence 1:
Step 1: UMP <=> UDP. ATP + UMP <=> ADP + UDP (R00158, EC 2.7.4.22). Catalysed by uridylate kinase: pyrH (LDL79_05545).
Step 2: UDP <=> UTP. ATP + UDP <=> ADP + UTP (R00156, EC 2.7.4.6). Catalysed by nucleoside-diphosphate kinase: LDL79_15600.
Step 3: UTP => CTP. ATP + UTP + Ammonia <=> ADP + Orthophosphate + CTP (R00571, EC 6.3.4.2). Catalysed by CTP synthase: LDL79_03460. Alternatively: ATP + UTP + L-Glutamine + H2O <=> ADP + Orthophosphate + CTP + L-Glutamate (R00573, EC 6.3.4.2). Catalysed by CTP synthase: LDL79_03460.
Step 4: CTP <=> CDP. ATP + CDP <=> ADP + CTP (R00570, EC 2.7.4.6). Catalysed by nucleoside-diphosphate kinase: LDL79_15600.

Reaction sequence 2:
Step 1: ADP => dADP. dADP + Thioredoxin disulfide + H2O <=> Thioredoxin + ADP (R02017, EC 1.17.4.1). Catalysed by ribonucleoside-diphosphate reductase alpha chain: LDL79_06045; ribonucleoside-diphosphate reductase beta chain: LDL79_06050.
Step 2: dADP => dATP. ATP + dADP <=> ADP + dATP (R01137, EC 2.7.4.6). Catalysed by nucleoside-diphosphate kinase: LDL79_15600.
Step 3: New starting compound: GDP => dGDP. dGDP + Thioredoxin disulfide + H2O <=> GDP + Thioredoxin (R02019, EC 1.17.4.1). Catalysed by ribonucleoside-diphosphate reductase alpha chain: LDL79_06045; ribonucleoside-diphosphate reductase beta chain: LDL79_06050.
Step 4: dGDP => dGTP. ATP + dGDP <=> ADP + dGTP (R01857, EC 2.7.4.6). Catalysed by nucleoside-diphosphate kinase: LDL79_15600.
Step 5: New starting compound: CDP => dCDP. dCDP + Thioredoxin disulfide + H2O <=> Thioredoxin + CDP (R02024, EC 1.17.4.1). Catalysed by ribonucleoside-diphosphate reductase alpha chain: LDL79_06045; ribonucleoside-diphosphate reductase beta chain: LDL79_06050.
Step 6: dCDP <=> dCTP. ATP + dCDP <=> ADP + dCTP (R02326, EC 2.7.4.6). Catalysed by nucleoside-diphosphate kinase: LDL79_15600.
Step 7: New starting compound: UDP => dUDP. dUDP + Thioredoxin disulfide + H2O <=> Thioredoxin + UDP (R02018, EC 1.17.4.1). Catalysed by ribonucleoside-diphosphate reductase alpha chain: LDL79_06045; ribonucleoside-diphosphate reductase beta chain: LDL79_06050.
Step 8: dUDP <=> dUTP. ATP + dUDP <=> ADP + dUTP (R02331, EC 2.7.4.6). Catalysed by nucleoside-diphosphate kinase: LDL79_15600.

Reaction sequence 3:
Step 1: L-Glutamine => Carbamoyl phosphate. 2 ATP + L-Glutamine + HCO3- + H2O <=> 2 ADP + Orthophosphate + L-Glutamate + Carbamoyl phosphate (R00575, EC 6.3.5.5). Catalysed by carbamoyl-phosphate synthase large subunit: carB (LDL79_00595); carbamoyl-phosphate synthase small subunit: carA (LDL79_11495).
Step 2: Carbamoyl phosphate => N-Carbamoyl-L-aspartate. Carbamoyl phosphate + L-Aspartate <=> Orthophosphate + N-Carbamoyl-L-aspartate (R01397, EC 2.1.3.2). Catalysed by aspartate carbamoyltransferase catalytic subunit: LDL79_14635.
Step 3: N-Carbamoyl-L-aspartate <=> (S)-Dihydroorotate. (S)-Dihydroorotate + H2O <=> N-Carbamoyl-L-aspartate (R01993, EC 3.5.2.3). Catalysed by dihydroorotase: LDL79_08400, LDL79_14190.
Step 4: (S)-Dihydroorotate <=> Orotate. (S)-Dihydroorotate + Quinone <=> Orotate + Hydroquinone (R01868, EC 1.3.5.2). Catalysed by dihydroorotate dehydrogenase: LDL79_14835.
Step 5: Orotate + 5-Phospho-alpha-D-ribose 1-diphosphate <=> Orotidine 5'-phosphate. Orotidine 5'-phosphate + Diphosphate <=> Orotate + 5-Phospho-alpha-D-ribose 1-diphosphate (R01870, EC 2.4.2.10). Catalysed by orotate phosphoribosyltransferase: pyrE (LDL79_04280).
Step 6: Orotidine 5'-phosphate => UMP. Orotidine 5'-phosphate <=> UMP + CO2 (R00965, EC 4.1.1.23). Catalysed by orotidine-5'-phosphate decarboxylase: pyrF (LDL79_04425).

Reaction sequence 4 (genes listed for only part of it):
Step 1: UDP => dUDP. Reaction R02018 (LDL79_06045, LDL79_06050), as in step 7 of reaction sequence 2.
Step 2: dUDP <=> dUTP. Reaction R02331 (LDL79_15600), as in step 8 of reaction sequence 2.
Step 3: dUTP => dUMP. dUTP + H2O <=> dUMP + Diphosphate (R02100, EC 3.6.1.23). Catalysed by dUTP diphosphatase: dut (LDL79_06895).
Step 4: dUMP => dTMP. dUMP + 5,10-Methylenetetrahydrofolate <=> Dihydrofolate + dTMP (R02101, EC 2.1.1.45). Catalysed by thymidylate synthase: LDL79_09245.
Step 5: dTMP => dTDP. Reaction R02094. No gene is listed for this step.
Step 6: dTDP <=> dTTP. ATP + dTDP <=> ADP + dTTP (R02093, EC 2.7.4.6). Catalysed by nucleoside-diphosphate kinase: LDL79_15600.

Further reactions:
* 3-Oxopropanoate => 3-Hydroxypropanoate. 3-Hydroxypropanoate + NADP+ <=> 3-Oxopropanoate + NADPH + H+ (R09289, EC 1.1.1.-). Catalysed by 3-hydroxy acid dehydrogenase / malonic semialdehyde reductase: LDL79_07615.
* Uracil => UMP. UMP + Diphosphate <=> Uracil + 5-Phospho-alpha-D-ribose 1-diphosphate (R00966, EC 2.4.2.9). Catalysed by pyrimidine operon attenuation protein / uracil phosphoribosyltransferase: LDL79_12435, pyrR (LDL79_14630).
* UMP => Uridine. UMP + H2O <=> Uridine + Orthophosphate (R00963, EC 3.1.3.5). Catalysed by 5'-nucleotidase: LDL79_17135; 5'-nucleotidase: LDL79_04980; 5'/3'-nucleotidase: surE (LDL79_10715).
* Uridine => UMP. ATP + Uridine <=> ADP + UMP (R00964, EC 2.7.1.48). Catalysed by uridine kinase: udk (LDL79_16725).
* Uridine => UMP. UTP + Uridine <=> UDP + UMP (R00967). Catalysed by uridine kinase: udk.
* Uridine => UMP. GTP + Uridine <=> GDP + UMP (R00968, EC 2.7.1.48). Catalysed by uridine kinase: udk.
* Uridine => UMP. ITP + Uridine <=> IDP + UMP (R00970). Catalysed by uridine kinase: udk.
* Uridine <=> Uracil. Uridine + Orthophosphate <=> Uracil + alpha-D-Ribose 1-phosphate (R01876, EC 2.4.2.3). Catalysed by uridine phosphorylase: LDL79_01645.
* Uridine => UMP. dGTP + Uridine <=> dGDP + UMP (R01880). Catalysed by uridine kinase: udk.
* Uridine => UMP. dTTP + Uridine <=> dTDP + UMP (R02097). Catalysed by uridine kinase: udk.
* Uridine => UMP. dCTP + Uridine <=> dCDP + UMP (R02327). Catalysed by uridine kinase: udk.
* Uridine => UMP. dUTP + Uridine <=> dUDP + UMP (R02332). Catalysed by uridine kinase: udk.
* dUMP => Deoxyuridine. dUMP + H2O <=> Deoxyuridine + Orthophosphate (R02102, EC 3.1.3.5). Catalysed by 5'-nucleotidase: LDL79_17135; 5'-nucleotidase: LDL79_04980; 5'/3'-nucleotidase: surE.
* Deoxyuridine => dUMP. ATP + Deoxyuridine <=> ADP + dUMP (R02099, EC 2.7.1.21). Catalysed by thymidine kinase: LDL79_07350.
* Deoxyuridine <=> Uracil. Deoxyuridine + Orthophosphate <=> Uracil + 2-Deoxy-D-ribose 1-phosphate (R02484, EC 2.4.2.3). Catalysed by uridine phosphorylase: LDL79_01645.
* dTMP => Thymidine. dTMP + H2O <=> Thymidine + Orthophosphate (R01569, EC 3.1.3.5). Catalysed by 5'-nucleotidase: LDL79_17135; 5'-nucleotidase: LDL79_04980; 5'/3'-nucleotidase: surE.
* Thymidine => dTMP. ATP + Thymidine <=> ADP + dTMP (R01567, EC 2.7.1.21). Catalysed by thymidine kinase: LDL79_07350.
* dTTP => dTMP. dTTP + H2O <=> dTMP + Diphosphate (R11323, EC 3.6.1.-). Catalysed by nucleoside triphosphate pyrophosphatase: LDL79_01320.
* UTP => UMP. UTP + H2O <=> UMP + Diphosphate (R00662, EC 3.6.1.-). Catalysed by nucleoside triphosphate pyrophosphatase: LDL79_01320.
* CTP => CMP. CTP + H2O <=> CMP + Diphosphate (R00515, EC 3.6.1.-). Catalysed by nucleoside triphosphate pyrophosphatase: LDL79_01320.
* Cytidine => CMP. ATP + Cytidine <=> ADP + CMP (R00513, EC 2.7.1.48). Catalysed by uridine kinase: udk.
* CMP => Cytidine. CMP + H2O <=> Cytidine + Orthophosphate (R00511, EC 3.1.3.5). Catalysed by 5'-nucleotidase: LDL79_17135; 5'-nucleotidase: LDL79_04980; 5'/3'-nucleotidase: surE.
* Cytidine => CMP. UTP + Cytidine <=> UDP + CMP (R00516). Catalysed by uridine kinase: udk.
* CMP <=> CDP. ATP + CMP <=> ADP + CDP (R00512, EC 2.7.4.25). Catalysed by CMP/dCMP kinase: cmk (LDL79_00710).
* dCMP => dUMP. dCMP + H2O <=> dUMP + Ammonia (R01663, EC 3.5.4.12). Catalysed by dCMP deaminase: LDL79_05770.
* dCMP => Deoxycytidine. dCMP + H2O <=> Deoxycytidine + Orthophosphate (R01664, EC 3.1.3.5). Catalysed by 5'-nucleotidase: LDL79_17135; 5'-nucleotidase: LDL79_04980; 5'/3'-nucleotidase: surE.
* Deoxycytidine => dCMP. ATP + Deoxycytidine <=> ADP + dCMP (R01666, EC 2.7.1.74). Catalysed by deoxyadenosine/deoxycytidine kinase: LDL79_09315.
* dCMP <=> dCDP. ATP + dCMP <=> ADP + dCDP (R01665, EC 2.7.4.25). Catalysed by CMP/dCMP kinase: cmk.
* 2'-Deoxy-5-hydroxymethylcytidine-5'-diphosphate => 2'-Deoxy-5-hydroxymethylcytidine-5'-triphosphate. 2'-Deoxy-5-hydroxymethylcytidine-5'-diphosphate + ATP <=> 2'-Deoxy-5-hydroxymethylcytidine-5'-triphosphate + ADP (R00139, EC 2.7.4.6). Catalysed by nucleoside-diphosphate kinase: LDL79_15600.
* Deoxycytidine => Deoxyuridine. Deoxycytidine + H2O <=> Deoxyuridine + Ammonia (R02485, EC 3.5.4.5). Catalysed by cytidine deaminase: cdd (LDL79_11110).
* Cytidine => CMP. GTP + Cytidine <=> GDP + CMP (R00517, EC 2.7.1.48). Catalysed by uridine kinase: udk.
* Cytidine => CMP. dATP + Cytidine <=> dADP + CMP (R01548). Catalysed by uridine kinase: udk.
* Cytidine => Uridine. Cytidine + H2O <=> Uridine + Ammonia (R01878, EC 3.5.4.5). Catalysed by cytidine deaminase: cdd.
* Cytidine => CMP. dGTP + Cytidine <=> dGDP + CMP (R02091). Catalysed by uridine kinase: udk.
* Cytidine => CMP. dCTP + Cytidine <=> dCDP + CMP (R02371). Catalysed by uridine kinase: udk.
* Cytidine => CMP. dUTP + Cytidine <=> dUDP + CMP (R02372). Catalysed by uridine kinase: udk.
* 3'-UMP => Uridine. 3'-UMP + H2O <=> Uridine + Orthophosphate (R01877, EC 3.1.3.6). Catalysed by 5'/3'-nucleotidase: surE.
* 3'-CMP => Cytidine. 3'-CMP + H2O <=> Cytidine + Orthophosphate (R02370, EC 3.1.3.6). Catalysed by 5'/3'-nucleotidase: surE.

Compounds on the reference map, across all species:
UDP; DNA; RNA; CMP; CTP; L-Glutamine; UTP; Urea; beta-Alanine; UMP; Uracil; CDP; 5-Phospho-alpha-D-ribose 1-diphosphate; Carbamoyl phosphate; Thymine; Thymidine; 3-Oxopropanoate; dCMP; Orotate; Uridine; (S)-Dihydroorotate; dTDP; dTMP; dUMP; Cytosine; Malonate; 5,6-Dihydrouracil; N-Carbamoyl-L-aspartate; dCTP; dTTP; dUTP; Cytidine; Deoxyuridine; 2-Deoxy-D-ribose 1-phosphate; dCDP; Barbiturate; Deoxycytidine; 3',5'-Cyclic CMP; 3-Hydroxypropanoate; Orotidine 5'-phosphate; Pseudouridine 5'-phosphate; (R)-3-Amino-2-methylpropanoate; dUDP; 3'-UMP; Carbamate; Pseudouridine; Methylmalonate; 2',3'-Cyclic CMP; 2',3'-Cyclic UMP; 5-Methylcytosine; 3-Ureidopropionate; 5-Hydroxymethyldeoxycytidylate; 5-Methylbarbiturate; 3'-CMP; P1,P4-Bis(5'-uridyl) tetraphosphate; 2'-Deoxy-5-hydroxymethylcytidine-5'-diphosphate; 2'-Deoxy-5-hydroxymethylcytidine-5'-triphosphate; 3-Oxo-3-ureidopropanoate; (Z)-3-Ureidoacrylate peracid; (Z)-3-Peroxyaminoacrylate; Aminoacrylate; Ureidoacrylate; 3-Oxo-3-ureidoisobutyrate; (R)-5,6-Dihydrothymine; (R)-3-Ureidoisobutyrate; 3',5'-Cyclic UMP

Name of this pathway: Pyrimidine metabolism - Leeuwenhoekiella palythoae
KEGG pathway lpal00240
Class: Metabolism > Nucleotide metabolism

Modules complete in this genome:
* Pyrimidine ribonucleotide biosynthesis, UMP => UDP/UTP,CDP/CTP (M00052)
* Deoxyribonucleotide biosynthesis, ADP/GDP/CDP/UDP => dATP/dGTP/dCTP/dUTP (M00053)

Related pathways:
* Pentose phosphate pathway; Arginine biosynthesis; Alanine, aspartate and glutamate metabolism; Valine, leucine and isoleucine degradation; beta-Alanine metabolism
